Organism: Setaria viridis. Proteins placed by automatic annotation (unreviewed entries).

Sub-pathway: chorismate from D-erythrose 4-phosphate and phosphoenolpyruvate
Step 1 of 7: 3-deoxy-7-phosphoheptulonate synthase (EC 2.5.1.54). Genes: SEVIR_9G324001v2 (A0A4U6T021), SEVIR_9G384400v2 (A0A4U6T6Q1), SEVIR_6G195100v2 (A0A4U6U936), SEVIR_2G406000v2 (A0A4U6W3H8)
  D-erythrose 4-phosphate + phosphoenolpyruvate + H2O = 7-phospho-2-dehydro-3-deoxy-D-arabino-heptonate + phosphate [RHEA:14717]
Step 5 of 7: shikimate kinase (EC 2.7.1.71). Genes: SEVIR_7G269000v2 (A0A4U6TVD6), SEVIR_4G095800v2 (A0A4U6V1G6), SEVIR_1G326600v2 (A0A4U6WJI3)
  shikimate + ATP = 3-phosphoshikimate + ADP + H(+) [RHEA:13121]
Step 6 of 7: 3-phosphoshikimate 1-carboxyvinyltransferase (EC 2.5.1.19). Genes: SEVIR_4G022900v2 (A0A4U6UXI9)
  3-phosphoshikimate + phosphoenolpyruvate = 5-O-(1-carboxyvinyl)-3-phosphoshikimate + phosphate [RHEA:21256]
Step 7 of 7: chorismate synthase (EC 4.2.3.5). Genes: SEVIR_9G469600v2 (A0A4U6T8D6)
  5-O-(1-carboxyvinyl)-3-phosphoshikimate = chorismate + phosphate [RHEA:21020]

Not placed at a step:
Other members. Genes: SEVIR_5G172200v2 (A0A4U6UEJ1), SEVIR_3G361800v2 (A0A4U6VH74), SEVIR_3G361900v2 (A0A4U6VJ60)

Pathway: chorismate biosynthesis (metabolic intermediate biosynthesis) in Setaria viridis.
